Fructose and mannose metabolism in Geobacillus sp. (strain Y4.1MC1)
Subsystem of Path2Models BMID000000140751, a genome-scale metabolic model of Geobacillus sp. (strain Y4.1MC1). It holds 24 reactions and 37 genes.
The model assigns no subsystems; reactions are grouped by the KEGG pathway of their KEGG reaction, so a group may be only a fragment of its pathway. Arrows are two-way because the pipeline did not curate directions.

reaction | equation | compartment | EC | gene rule | PMID
D-fructose-1,6-bisphosphate D-glyceraldehyde-3-phosphate-lyase (glycerone-phosphate-forming) | D-fructofuranose 1,6-bisphosphate(4-) <=> D-glyceraldehyde 3-phosphate + glycerone phosphate | intracellular | 4.1.2.13 | GY4MC1_2169 or GY4MC1_3729 or MetaCyc_GHT2_3847_MONOMER | -
D-glyceraldehyde-3-phosphate aldose-ketose-isomerase | glycerone phosphate <=> D-glyceraldehyde 3-phosphate | intracellular | 5.3.1.1 | GY4MC1_0416 or MetaCyc_GHT2_457_MONOMER | -
D-Fructose 1-phosphate D-glyceraldehyde-3-phosphate-lyase | D-glyceraldehyde + glycerone phosphate <=> D-fructofuranose 1-phosphate(2-) | intracellular | 4.1.2.13 | GY4MC1_2169 or GY4MC1_3729 | -
Protein-N(pai)-phosphohistidine:sugar N(pai)-phosphotransferase | 2 H(+) + Protein histidine + D-fructofuranose 1-phosphate(2-) <=> beta-D-fructofuranose + Protein N(pi)-phospho-L-histidine | intracellular | 2.7.1.69 | GY4MC1_2124 | -
Protein-N(pai)-phosphohistidine:sugar N(pai)-phosphotransferase | 2 H(+) + Protein histidine + D-sorbitol-6-phosphate <=> D-mannitol + Protein N(pi)-phospho-L-histidine | intracellular | 2.7.1.69 | GY4MC1_2238 or GY4MC1_2240 | -
D-Glucitol:NAD+ 2-oxidoreductase | H(+) + NADH(2-) + beta-D-fructofuranose <=> D-glucitol + NAD(+) | intracellular | 1.1.1.12, 1.1.1.14, 1.1.1.15, 1.1.1.9 | GY4MC1_2436 or GY4MC1_2438 | -
D-Mannitol-1-phosphate:NAD+ 5-oxidoreductase | H(+) + NADH(2-) + beta-D-fructofuranose 6-phosphate(2-) <=> NAD(+) + D-sorbitol-6-phosphate | intracellular | 1.1.1.140, 1.1.1.17 | GY4MC1_2237 | -
alpha-D-Glucose aldose-ketose-isomerase | alpha-D-glucose <=> beta-D-fructofuranose | intracellular | 5.3.1.5 | GY4MC1_2184 | -
ATP:D-fructose 6-phosphotransferase | H(+) + ADP + beta-D-fructofuranose 6-phosphate(2-) <=> beta-D-fructofuranose + ATP | intracellular | 2.7.1.1, 2.7.1.4 | GY4MC1_0249 or MetaCyc_GHT2_290_MONOMER | -
ATP:D-fructose 1-phosphotransferase | H(+) + ADP + D-fructofuranose 1-phosphate(2-) <=> beta-D-fructofuranose + ATP | intracellular | 2.7.1.3 | GY4MC1_2124 | -
ATP:D-fructose-1-phosphate 6-phosphotransferase | H(+) + D-fructofuranose 1,6-bisphosphate(4-) + ADP <=> ATP + D-fructofuranose 1-phosphate(2-) | intracellular | 2.7.1.56 | GY4MC1_2125 or MetaCyc_GHT2_2202_MONOMER | -
L-Rhamnulose-1-phosphate lactaldehyde-lyase | (S)-lactaldehyde + glycerone phosphate <=> L-rhamnulose 1-phosphate(2-) | intracellular | 4.1.2.19 | GY4MC1_3458 or MetaCyc_GHT2_3558_MONOMER | -
ATP:L-rhamnulose 1-phosphotransferase | H(+) + L-rhamnulose 1-phosphate(2-) + ADP <=> L-rhamnulose + ATP | intracellular | 2.7.1.5 | GY4MC1_2531 or GY4MC1_3460 or MetaCyc_GHT2_3560_MONOMER | -
L-Rhamnose ketol-isomerase | L-rhamnulose <=> L-rhamnopyranose | intracellular | 5.3.1.14 | GY4MC1_3459 or MetaCyc_GHT2_3559_MONOMER | -
R02438 | L-rhamnofuranose <=> L-rhamnopyranose | intracellular | - | - | -
L-Fuculose-1-phosphate lactaldehyde-lyase | (S)-lactaldehyde + glycerone phosphate <=> L-fuculose 1-phosphate(2-) | intracellular | 4.1.2.17 | GY4MC1_2533 | -
ATP:D-fructose-6-phosphate 1-phosphotransferase | H(+) + D-fructofuranose 1,6-bisphosphate(4-) + ADP <=> ATP + beta-D-fructofuranose 6-phosphate(2-) | intracellular | 2.7.1.11 | GY4MC1_0828 or GY4MC1_2539 or GY4MC1_3726 or MetaCyc_GHT2_888_MONOMER | -
D-Fructose-1,6-bisphosphate 1-phosphohydrolase | H2O + D-fructofuranose 1,6-bisphosphate(4-) <=> beta-D-fructofuranose 6-phosphate(2-) + phosphate | intracellular | 3.1.3.11 | GY4MC1_2539 or GY4MC1_3726 or GY4MC1_0828 or MetaCyc_GHT2_2616_MONOMER or MetaCyc_GHT2_3844_MONOMER | -
D-mannose-6-phosphate aldose-ketose-isomerase | beta-D-fructofuranose 6-phosphate(2-) <=> D-mannopyranose 6-phosphate(2-) | intracellular | 5.3.1.8 | GY4MC1_3803 or MetaCyc_GHT2_3921_MONOMER | -
D-mannose 6-phosphate 1,6-phosphomutase | alpha-D-mannose 1-phosphate(2-) <=> D-mannopyranose 6-phosphate(2-) | intracellular | 5.4.2.8 | GY4MC1_1992 or MetaCyc_GHT2_2069_MONOMER | -
diphosphate:D-fructose-6-phosphate 1-phosphotransferase | H(+) + D-fructofuranose 1,6-bisphosphate(4-) + phosphate <=> diphosphate(3-) + beta-D-fructofuranose 6-phosphate(2-) | intracellular | 2.7.1.90 | GY4MC1_0828 or GY4MC1_2539 or GY4MC1_3726 or MetaCyc_GHT2_888_MONOMER | -
GTP:alpha-D-mannose-1-phosphate guanylyltransferase | H(+) + GTP + alpha-D-mannose 1-phosphate(2-) <=> diphosphate(3-) + GDP-alpha-D-mannose | intracellular | 2.7.7.13 | GY4MC1_1995 or MetaCyc_GHT2_2072_MONOMER | -
GDP:D-mannose-1-phosphate guanylyltransferase | H(+) + GDP-alpha-D-mannose + phosphate <=> H(+) + GDP(2-) + alpha-D-mannose 1-phosphate(2-) | intracellular | 2.7.7.22 | GY4MC1_1995 | -
R03234 | H(+) + NADPH + L-sorbose 1-phosphate <=> D-glucitol 6-phosphate + NADP(+) | intracellular | 1.1.1.- | GY4MC1_0561 | -

Genes: GY4MC1_2169, GY4MC1_3729, MetaCyc_GHT2_3847_MONOMER, GY4MC1_0416, MetaCyc_GHT2_457_MONOMER, GY4MC1_0828, GY4MC1_2539, GY4MC1_3726, MetaCyc_GHT2_888_MONOMER, MetaCyc_GHT2_2616_MONOMER, MetaCyc_GHT2_3844_MONOMER, GY4MC1_2124, GY4MC1_2436, GY4MC1_2438, GY4MC1_2184, GY4MC1_2238, GY4MC1_2240, GY4MC1_0249, MetaCyc_GHT2_290_MONOMER, GY4MC1_2237, GY4MC1_3803, MetaCyc_GHT2_3921_MONOMER, GY4MC1_1992, MetaCyc_GHT2_2069_MONOMER, GY4MC1_1995, MetaCyc_GHT2_2072_MONOMER, GY4MC1_2125, MetaCyc_GHT2_2202_MONOMER, GY4MC1_3459, MetaCyc_GHT2_3559_MONOMER, GY4MC1_2531, GY4MC1_3460, MetaCyc_GHT2_3560_MONOMER, GY4MC1_3458, MetaCyc_GHT2_3558_MONOMER, GY4MC1_2533, GY4MC1_0561